Other types of O-glycan biosynthesis - Apteryx mantelli mantelli (North Island brown kiwi)
KEGG pathway aam00514
Organism: Apteryx mantelli mantelli (North Island brown kiwi) (Eukaryotes > Animals > Birds > Palaeognathae)
Genes are placed on KEGG's reference pathway by orthology. The organism may not use every step.
Class: Metabolism > Glycan biosynthesis and metabolism

## Reactions
* UDP-alpha-D-galactose + Procollagen 5-hydroxy-L-lysine <=> UDP + 5-(D-Galactosyloxy)-L-lysine-procollagen (R03380, EC 2.4.1.50). Catalysed by collagen beta-1,O-galactosyltransferase: COLGALT2 (106495757), COLGALT1 (106500199).
* UDP-N-acetyl-D-galactosamine + [Protein]-L-serine <=> UDP + Tn antigen (R05907, EC 2.4.1.41). Catalysed by polypeptide N-acetylgalactosaminyltransferase: 106496839, GALNT5 (106486542), GALNT13 (106486556), GALNT6 (106488086), GALNT11 (106490285), GALNT10 (106493580), GALNT9 (106497616), GALNT16 (106498345), GALNT14 (106490376), GALNT7 (106484007), GALNTL6 (106484008), GALNT2 (106487319), GALNT12 (106492852), GALNT1 (106492879), GALNT4 (106488890), GALNT18 (106497091), GALNT3 (106499319), GALNT15 (106483477).
* UDP-D-galactose + Tn antigen <=> UDP + Thomsen-Friedenreich antigen (R05908, EC 2.4.1.122). Catalysed by glycoprotein-N-acetylgalactosamine 3-beta-galactosyltransferase: 106492776, C1GALT1 (106483404); C1GALT1-specific chaperone 1: C1GALT1C1 (106487564).
* Dolichyl phosphate D-mannose + [Protein]-L-serine <=> Dolichyl phosphate + G13027 (R07620, EC 2.4.1.109). Catalysed by dolichyl-phosphate-mannose-protein mannosyltransferase: POMT1 (106490319), POMT2 (106482890).
* UDP-D-xylose + G13051 <=> UDP + G03532 (R09290, EC 2.4.2.42). Catalysed by UDP-D-xylose:beta-D-glucoside alpha-1,3-D-xylosyltransferase: GXYLT2 (106497625), GXYLT1 (106488912).
* GDP-L-fucose + [Protein]-L-serine <=> GDP + G13052 (R09295, EC 2.4.1.221). Catalysed by peptide-O-fucosyltransferase: POFUT2 (106495242), POFUT1 (106497388).
* UDP-N-acetyl-D-glucosamine + G13052 <=> UDP + G13053 (R09296, EC 2.4.1.222). Catalysed by fringe: 106496125, RFNG (106487094), MFNG (106488480).
* CMP-N-acetylneuraminate + G13054 <=> CMP + G05914 (R09297, EC 2.4.3.6). Catalysed by N-acetyllactosaminide alpha-2,3-sialyltransferase (sialyltransferase 6): ST3GAL3 (106484925).
* CMP-N-acetylneuraminate + G13054 <=> CMP + G10982 (R09298, EC 2.4.3.1). Catalysed by beta-galactoside alpha-2,6-sialyltransferase (sialyltransferase 1): ST6GAL1 (106496189); beta-galactoside alpha-2,6-sialyltransferase (sialyltransferase 2): ST6GAL2 (106494052).
* UDP-D-galactose + G13053 <=> UDP + G13054 (R09299, EC 2.4.1.-). Catalysed by beta-1,4-galactosyltransferase 1: B4GALT1 (106486901); beta-1,4-galactosyltransferase 2: B4GALT2 (106484931); beta-1,4-galactosyltransferase 3: B4GALT3 (106500494), 106490693.
* UDP-N-acetyl-D-glucosamine + [Protein]-L-serine <=> UDP + G12573 (R09304, EC 2.4.1.255). Catalysed by protein O-GlcNAc transferase: OGT (106482679); EGF domain-specific O-GlcNAc transferase: EOGT (106494570).
* UDP-D-glucose + [Protein]-L-serine <=> UDP + G13051 (R09315, EC 2.4.1.376). Catalysed by EGF-domain serine glucosyl/xylosyltransferase: POGLUT1 (106490712).
* UDP-D-glucose + G13052 <=> UDP + G10981 (R09316, EC 2.4.1.-). Catalysed by UDP-glucose:O-linked fucose beta-1,3-glucosyltransferase: B3GLCT (106500378).
* UDP-D-xylose + G03532 <=> UDP + G10913 (R12637, EC 2.4.2.62). Catalysed by xylosyl alpha-1,3-xylosyltransferase: XXYLT1 (106485860).
